(R)-pantothenate biosynthesis in Umbelopsis isabellina

Class: Cofactor biosynthesis. Proteins placed by automatic annotation (unreviewed entries).

Sub-pathway: (R)-pantoate from 3-methyl-2-oxobutanoate
Step 1 of 2: 3-methyl-2-oxobutanoate hydroxymethyltransferase (EC 2.1.2.11). Genes: INT43_003911 (A0A8H7PTV9)
  (6R)-5,10-methylene-5,6,7,8-tetrahydrofolate + 3-methyl-2-oxobutanoate + H2O = 2-dehydropantoate + (6S)-5,6,7,8-tetrahydrofolate [RHEA:11824]

Sub-pathway: (R)-pantothenate from (R)-pantoate and beta-alanine
Step 1 of 1: pantoate--beta-alanine ligase (AMP-forming) (EC 6.3.2.1). Genes: INT43_001248 (A0A8H7PKI4)
  (R)-pantoate + beta-alanine + ATP = (R)-pantothenate + AMP + diphosphate + H(+) [RHEA:10912]
